Organism: Mikania micrantha. Proteins placed by automatic annotation (unreviewed entries).

Member: glycine hydroxymethyltransferase (EC 2.1.2.1). Genes: E3N88_41896 (A0A5N6LJB1), E3N88_39044 (A0A5N6LVV6), E3N88_39019 (A0A5N6LY66), E3N88_35243 (A0A5N6M371), E3N88_30331 (A0A5N6MNH6), E3N88_20409 (A0A5N6NGW6), E3N88_17919 (A0A5N6NUZ9), E3N88_11934 (A0A5N6P729), E3N88_01222 (A0A5N6Q214), E3N88_01216 (A0A5N6Q329)
  (6R)-5,10-methylene-5,6,7,8-tetrahydrofolate + glycine + H2O = (6S)-5,6,7,8-tetrahydrofolate + L-serine [RHEA:15481]
Member: methylenetetrahydrofolate reductase (NADH) (EC 1.5.1.54); methylenetetrahydrofolate reductase [NAD(P)H] (EC 1.5.1.20). Genes: E3N88_43088 (A0A5N6LFY3), E3N88_36984 (A0A5N6M5C9)
  (6S)-5-methyl-5,6,7,8-tetrahydrofolate + NAD(+) = (6R)-5,10-methylene-5,6,7,8-tetrahydrofolate + NADH + H(+) [RHEA:19821]
Other members. Genes: E3N88_44092 (A0A5N6LD24), E3N88_36985 (A0A5N6M5B6), E3N88_32731 (A0A5N6MAJ3), E3N88_13170 (A0A5N6P7L8), E3N88_13083 (A0A5N6P9A5)

Pathway: tetrahydrofolate interconversion (one-carbon metabolism) in Mikania micrantha.
